A KEGG organism pathway
Organism: Corynebacterium cystitidis (Prokaryotes > Bacteria > Actinomycetota > Corynebacterium)
The steps and any description are KEGG's general ones. This genome's genes are matched to them by orthology.

## Reaction sequence 1
1. D-Glucose 1-phosphate => dTDP-glucose. dTTP + D-Glucose 1-phosphate <=> Diphosphate + dTDP-glucose (R02328, EC 2.7.7.24). Catalysed by glucose-1-phosphate thymidylyltransferase: rmlA (SAMEA4530656_2259).
2. dTDP-glucose => dTDP-4-oxo-6-deoxy-D-glucose. dTDP-glucose <=> dTDP-4-oxo-6-deoxy-D-glucose + H2O (R06513, EC 4.2.1.46). Catalysed by dTDP-glucose 4,6-dehydratase: rmlB (SAMEA4530656_2253).
3. dTDP-4-oxo-6-deoxy-D-glucose <=> dTDP-4-dehydro-beta-L-rhamnose (R06514, EC 5.1.3.13). Catalysed by dTDP-4-dehydrorhamnose 3,5-epimerase/reductase: rmlD (SAMEA4530656_2254).
4. dTDP-4-dehydro-beta-L-rhamnose => dTDP-L-rhamnose. dTDP-L-rhamnose + NADP+ <=> dTDP-4-dehydro-beta-L-rhamnose + NADPH + H+ (R02777, EC 1.1.1.133). Catalysed by dTDP-4-dehydrorhamnose 3,5-epimerase/reductase: rmlD.

The pathway described above: Polyketide sugar unit biosynthesis - Corynebacterium cystitidis
KEGG pathway ccys00523
Class: Metabolism > Metabolism of terpenoids and polyketides

## Modules complete in this genome
  dTDP-L-Rha biosynthesis, Glc-1P => dTDP-L-Rha (M00793)
